Organism: Pseudomonas arsenicoxydans. Proteins placed by automatic annotation (unreviewed entries).

Sub-pathway: D-alanine from L-alanine
Step 1 of 1: alanine racemase (EC 5.1.1.1). Genes: alr (CUN61_05895, A0A4V0YJG2)
  L-alanine = D-alanine [RHEA:20249]

Pathway: D-alanine biosynthesis (amino-acid biosynthesis) in Pseudomonas arsenicoxydans.
